Pathway: Acarbose and validamycin biosynthesis - Nocardia gipuzkoensis
KEGG pathway ngp00525
Organism: Nocardia gipuzkoensis (Prokaryotes > Bacteria > Actinomycetota > Nocardia)
The steps and any description are KEGG's general ones. This genome's genes are matched to them by orthology.
Class: Metabolism > Biosynthesis of other secondary metabolites

Reactions:
D-Glucose 1-phosphate => dTDP-glucose. dTTP + D-Glucose 1-phosphate <=> Diphosphate + dTDP-glucose (R02328, EC 2.7.7.24). Catalysed by glucose-1-phosphate thymidylyltransferase: rfbA (LTT66_13725).
dTDP-glucose => dTDP-4-oxo-6-deoxy-D-glucose. dTDP-glucose <=> dTDP-4-oxo-6-deoxy-D-glucose + H2O (R06513, EC 4.2.1.46). Catalysed by dTDP-glucose 4,6-dehydratase: rfbB (LTT66_13740).

Compounds on the reference map, across all species:
D-Glucose 1-phosphate; dTDP-glucose; dTDP-4-amino-4,6-dideoxy-D-glucose; Acarbose; dTDP-4-oxo-6-deoxy-D-glucose; Validamycin A; 2-epi-5-epi-Valiolone; 2-epi-5-epi-Valiolone 7-phosphate; 5-epi-Valiolone 7-phosphate; 5-epi-Valiolone; 2-Keto-5-epi-valiolone; Valienone; Valienone 7-phosphate; Salbostatin; Cetoniacytone A; Validoxylamine A; alpha-D-Sedoheptulopyranose 7-phosphate; Acarbose 7IV-phosphate; 5-epi-Valiolol 7-phosphate; 1-epi-Valienol 7-phosphate; 1,7-Diphospho-1-epi-valienol; NDP-1-epi-valienol 7-phosphate; dTDP-acarviose-7-phosphate; 1-epi-Valienol 1-phosphate; NDP-1-epi-valienol; Salbostatin 6'-phosphate; Validamine 7-phosphate; Validone 7-phosphate; Validoxylamine A 7'-phosphate; 2-Amino-5-epi-valiolone; 2-Aminovalienone; Cetoniacytone B; Validamycin B; Valienol 1-phosphate; GDP-valienol; Valienol 7-phosphate

Related pathways:
Pentose phosphate pathway; Amino sugar and nucleotide sugar metabolism
